(R)-pantothenate biosynthesis in Hymenobacter lapidiphilus

Class: Cofactor biosynthesis. Proteins placed by automatic annotation (unreviewed entries).

Sub-pathway: (R)-pantoate from 3-methyl-2-oxobutanoate
Step 1 of 2: 3-methyl-2-oxobutanoate hydroxymethyltransferase (EC 2.1.2.11). Genes: panB (HW554_01960, A0A7Y7PLG3)
  (6R)-5,10-methylene-5,6,7,8-tetrahydrofolate + 3-methyl-2-oxobutanoate + H2O = 2-dehydropantoate + (6S)-5,6,7,8-tetrahydrofolate [RHEA:11824]

Sub-pathway: beta-alanine from L-aspartate
Step 1 of 1: aspartate 1-decarboxylase (EC 4.1.1.11). Genes: panD (HW554_09805, A0A7Y7PPN1)
  L-aspartate + H(+) = beta-alanine + CO2 [RHEA:19497]

Sub-pathway: (R)-pantothenate from (R)-pantoate and beta-alanine
Step 1 of 1: pantoate--beta-alanine ligase (AMP-forming) (EC 6.3.2.1). Genes: panC (HW554_09810, A0A7Y7PPB2)
  (R)-pantoate + beta-alanine + ATP = (R)-pantothenate + AMP + diphosphate + H(+) [RHEA:10912]
